# N-Glycan biosynthesis - Yarrowia lipolytica
KEGG pathway yli00510
Organism: Yarrowia lipolytica (Eukaryotes > Fungi > Ascomycetes > Dipodascomycetes)
Projected from a reference pathway through KEGG orthologs, so not all of it need apply to this organism.
Class: Metabolism > Glycan biosynthesis and metabolism

N-glycans or asparagine-linked glycans are major constituents of glycoproteins in eukaryotes. N-glycans are covalently attached to asparagine with the consensus sequence of Asn-X-Ser/Thr by an N-glycosidic bond, GlcNAc b1- Asn. Biosynthesis of N-glycans begins on the cytoplasmic face of the ER membrane with the transferase reaction of UDP-GlcNAc and the lipid-like precursor P-Dol (dolichol phosphate) to generate GlcNAc a1- PP-Dol. After sequential addition of monosaccharides by ALG glycosyltransferases, the N-glycan precursor is attached by the OST (oligosaccharyltransferase) complex to the polypeptide chain that is being synthesized and translocated through the ER membrane. The protein-bound N-glycan precursor is subsequently trimmed, extended, and modified in the ER and Golgi by a complex series of reactions catalyzed by membrane-bound glycosidases and glycosyltransferases. N-glycans thus synthesized are classified into three types: high-mannose type, complex type, and hybrid type. Defects in N-glycan biosynthesis lead to a variety of human diseases known as congenital disorders of glycosylation.

N-glycan precursor biosynthesis (module M00055, complete in this genome):
1. Dolichyl phosphate => N-Acetyl-D-glucosaminyldiphosphodolichol. UDP-N-acetyl-alpha-D-glucosamine + Dolichyl phosphate <=> UMP + N-Acetyl-D-glucosaminyldiphosphodolichol (R05969, EC 2.7.8.15). Catalysed by UDP-N-acetylglucosamine--dolichyl-phosphate N-acetylglucosaminephosphotransferase: YALI2_C00750g (2907364).
2. N-Acetyl-D-glucosaminyldiphosphodolichol => N,N'-Chitobiosyldiphosphodolichol. UDP-N-acetyl-D-glucosamine + N-Acetyl-D-glucosaminyldiphosphodolichol <=> UDP + N,N'-Chitobiosyldiphosphodolichol (R05970, EC 2.4.1.141). Catalysed by beta-1,4-N-acetylglucosaminyltransferase: YALI2_F00441g (2911943); beta-1,4-N-acetylglucosaminyltransferase: YALI2_C00859g (2907489).
3. N,N'-Chitobiosyldiphosphodolichol => (GlcNAc)2 (Man)1 (PP-Dol)1. GDP-D-mannose + N,N'-Chitobiosyldiphosphodolichol <=> GDP + G00003 (R05972, EC 2.4.1.142). Catalysed by beta-1,4-mannosyltransferase: YALI2_F00460g (2911951).
4. (GlcNAc)2 (Man)1 (PP-Dol)1 => (GlcNAc)2 (Man)2 (PP-Dol)1. GDP-D-mannose + G00003 <=> GDP + G00004 (R05973, EC 2.4.1.132). Catalysed by alpha-1,3/alpha-1,6-mannosyltransferase: YALI2_F00408g (2911827).
5. (GlcNAc)2 (Man)2 (PP-Dol)1 => (GlcNAc)2 (Man)3 (PP-Dol)1. GDP-D-mannose + G00004 <=> GDP + G00005 (R06238, EC 2.4.1.257). Catalysed by alpha-1,3/alpha-1,6-mannosyltransferase: YALI2_F00408g.
6. (GlcNAc)2 (Man)3 (PP-Dol)1 => (GlcNAc)2 (Man)4 (PP-Dol)1. G00005 + GDP-D-mannose <=> G10526 + GDP (R06127, EC 2.4.1.131). Catalysed by alpha-1,2-mannosyltransferase: YALI2_D00942g (2910710).
7. (GlcNAc)2 (Man)4 (PP-Dol)1 => (GlcNAc)2 (Man)5 (PP-Dol)1. G10526 + GDP-D-mannose <=> G00006 + GDP (R06128, EC 2.4.1.131). Catalysed by alpha-1,2-mannosyltransferase: YALI2_D00942g.
8. (GlcNAc)2 (Man)5 (PP-Dol)1 => (GlcNAc)2 (Man)6 (PP-Dol)1. Dolichyl phosphate D-mannose + G00006 <=> Dolichyl phosphate + G10595 (R06258, EC 2.4.1.258). Catalysed by alpha-1,3-mannosyltransferase: YALI2_E01700g (2912133).
9. (GlcNAc)2 (Man)6 (PP-Dol)1 => (GlcNAc)2 (Man)7 (PP-Dol)1. Dolichyl phosphate D-mannose + G10595 <=> Dolichyl phosphate + G10596 (R06259, EC 2.4.1.259). Catalysed by alpha-1,2-mannosyltransferase: YALI2_E00579g (2911871).
10. (GlcNAc)2 (Man)7 (PP-Dol)1 => (GlcNAc)2 (Man)8 (PP-Dol)1. Dolichyl phosphate D-mannose + G10596 <=> Dolichyl phosphate + G10597 (R06260, EC 2.4.1.260). Catalysed by alpha-1,6-mannosyltransferase: YALI2_C01162g (2909087).
11. (GlcNAc)2 (Man)8 (PP-Dol)1 => (GlcNAc)2 (Man)9 (PP-Dol)1. Dolichyl phosphate D-mannose + G10597 <=> Dolichyl phosphate + G00007 (R06261, EC 2.4.1.261). Catalysed by alpha-1,2-mannosyltransferase: YALI2_E00579g.
12. From the substrate of step 1: Dolichyl phosphate => Dolichyl beta-D-glucosyl phosphate. UDP-glucose + Dolichyl phosphate <=> UDP + Dolichyl beta-D-glucosyl phosphate (R01005, EC 2.4.1.117). Catalysed by dolichyl-phosphate beta-glucosyltransferase: YALI2_D01002g (2910856).
13. Dolichyl beta-D-glucosyl phosphate + (GlcNAc)2 (Man)9 (PP-Dol)1 => (Glc)1 (GlcNAc)2 (Man)9 (PP-Dol)1. Dolichyl D-glucosyl phosphate + G00007 <=> Dolichyl phosphate + G10598 (R06262, EC 2.4.1.267). Catalysed by alpha-1,3-glucosyltransferase: YALI2_D00340g (2911218).
14. (Glc)1 (GlcNAc)2 (Man)9 (PP-Dol)1 => (Glc)2 (GlcNAc)2 (Man)9 (PP-Dol)1. Dolichyl D-glucosyl phosphate + G10598 <=> Dolichyl phosphate + G10599 (R06263, EC 2.4.1.265). Catalysed by alpha-1,3-glucosyltransferase: YALI2_A00429g (2905848).
15. (Glc)2 (GlcNAc)2 (Man)9 (PP-Dol)1 => (Glc)3 (GlcNAc)2 (Man)9 (PP-Dol)1. Dolichyl D-glucosyl phosphate + G10599 <=> Dolichyl phosphate + G00008 (R06264, EC 2.4.1.256). Catalysed by alpha-1,2-glucosyltransferase: YALI2_C00740g (2906680).

N-glycan precursor trimming (module M00073, complete in this genome):
1. (Glc)3 (GlcNAc)2 (Man)9 (Asn)1 => (Glc)2 (GlcNAc)2 (Man)9 (Asn)1. H2O + G00009 <=> beta-D-Glucose + G00171 (R05979, EC 3.2.1.106). Catalysed by mannosyl-oligosaccharide glucosidase: YALI2_F00297g (2908679).
2. (Glc)2 (GlcNAc)2 (Man)9 (Asn)1 => (Glc)1 (GlcNAc)2 (Man)9 (Asn)1. H2O + G00171 <=> D-Glucose + G00010 (R05980, EC 3.2.1.207). Catalysed by mannosyl-oligosaccharide alpha-1,3-glucosidase: YALI2_C00247g (2906941).
3. (Glc)1 (GlcNAc)2 (Man)9 (Asn)1 => (GlcNAc)2 (Man)9 (Asn)1. H2O + G00010 <=> D-Glucose + G00011 (R05981, EC 3.2.1.207). Catalysed by mannosyl-oligosaccharide alpha-1,3-glucosidase: YALI2_C00247g.
4. (GlcNAc)2 (Man)9 (Asn)1 => (GlcNAc)2 (Man)8 (Asn)1. H2O + G00011 <=> D-Mannose + G10694 (R06722, EC 3.2.1.209). Catalysed by endoplasmic reticulum Man9GlcNAc2 1,2-alpha-mannosidase: YALI2_D00353g (2911298).
5. (GlcNAc)2 (Man)8 (Asn)1 => (GlcNAc)2 (Man)5 (Asn)1. G10694 + 3 H2O <=> G00012 + 3 D-Mannose (R12479, EC 3.2.1.113). Catalysed by mannosyl-oligosaccharide alpha-1,2-mannosidase: YALI2_D00424g (2911200).

Further reactions:
- (Glc)3 (GlcNAc)2 (Man)9 (PP-Dol)1 + Protein asparagine => Dolichyl diphosphate + (Glc)3 (GlcNAc)2 (Man)9 (Asn)1. Protein asparagine + G00008 <=> Dolichyl diphosphate + G00009 (R05976, EC 2.4.99.18). Catalysed by dolichyl-diphosphooligosaccharide---protein glycosyltransferase: YALI2_C00752g (2907461); dolichyl-diphosphooligosaccharide---protein glycosyltransferase subunit 1 (ribophorin I): YALI2_F00680g (2908295); dolichyl-diphosphooligosaccharide---protein glycosyltransferase subunit 2 (ribophorin II): YALI2_E00904g (2907921); dolichyl-diphosphooligosaccharide---protein glycosyltransferase subunit DAD1/OST2: YALI2_E00180g (2912497); dolichyl-diphosphooligosaccharide---protein glycosyltransferase subunit 3/6: YALI2_D00222g (2910724); dolichyl-diphosphooligosaccharide---protein glycosyltransferase subunit DDOST/WBP1: YALI2_D00991g (2910495).
- Dolichol => Dolichyl phosphate. CTP + Dolichol <=> CDP + Dolichyl phosphate (R01018, EC 2.7.1.108). Catalysed by dolichol kinase: YALI2_E01382g (2911738).
- GDP-mannose + Dolichyl phosphate => Dolichyl phosphate D-mannose. GDP-mannose + Dolichyl phosphate <=> GDP + Dolichyl phosphate D-mannose (R01009, EC 2.4.1.83). Catalysed by dolichol-phosphate mannosyltransferase: YALI2_D00118g (2910867); dolichol phosphate-mannose biosynthesis regulatory protein: YALI2_C00964g (2907632); dolichol-phosphate mannosyltransferase subunit 3: YALI2_A00284g (2906147).
- Dolichyl diphosphate => Dolichyl phosphate. Dolichyl diphosphate + H2O <=> Dolichyl phosphate + Orthophosphate (R01004, EC 3.6.1.43). Catalysed by dolichyldiphosphatase: YALI2_D00724g (2911055).
- Polyprenol => Dolichol. Dolichol + NADP+ <=> Polyprenol + NADPH + H+ (R12299, EC 1.3.1.94). Catalysed by 3-oxo-5-alpha-steroid 4-dehydrogenase 3 / polyprenol reductase: YALI2_E00165g (2912457).
- ditrans,polycis-Polyprenal => Dolichal. Dolichal + NADP+ <=> ditrans,polycis-Polyprenal + NADPH + H+ (R13444, EC 1.3.1.94). Catalysed by 3-oxo-5-alpha-steroid 4-dehydrogenase 3 / polyprenol reductase: YALI2_E00165g.

Interactions and regulation (reference wiring, genes placed by orthology):
- Key: -> activation, -| inhibition, => induced expression, =| repressed expression, --- binding, -+- dissociation, ..> indirect effect, -/- lost interaction, ... state change.
- YALI2_D00353g is linked to YALI2_D00424g (relation type not given)

Compounds on the reference map, across all species:
GDP-mannose; Dolichyl phosphate; Dolichol; Dolichyl diphosphate; Dolichyl beta-D-glucosyl phosphate; Protein asparagine; Dolichyl phosphate D-mannose; Polyprenol; ditrans,polycis-Polyprenal; Dolichal; N-Acetyl-D-glucosaminyldiphosphodolichol; N,N'-Chitobiosyldiphosphodolichol; (GlcNAc)2 (Man)1 (PP-Dol)1; (GlcNAc)2 (Man)2 (PP-Dol)1; (GlcNAc)2 (Man)3 (PP-Dol)1; (GlcNAc)2 (Man)5 (PP-Dol)1; (GlcNAc)2 (Man)9 (PP-Dol)1; (Glc)3 (GlcNAc)2 (Man)9 (PP-Dol)1; (Glc)3 (GlcNAc)2 (Man)9 (Asn)1; (Glc)1 (GlcNAc)2 (Man)9 (Asn)1; (GlcNAc)2 (Man)9 (Asn)1; (GlcNAc)2 (Man)5 (Asn)1; (GlcNAc)3 (Man)5 (Asn)1; (GlcNAc)3 (Man)3 (Asn)1; (GlcNAc)4 (Man)3 (Asn)1; Core fucose; (Gal)2 (GlcNAc)4 (LFuc)1 (Man)3 (Asn)1; DS 3; (GlcNAc)5 (Man)3 (Asn)1; (GlcNAc)5 (Man)3 (Asn)1; (GlcNAc)6 (Man)3 (Asn)1; (GlcNAc)7 (Man)3 (Asn)1; (Glc)2 (GlcNAc)2 (Man)9 (Asn)1; (GlcNAc)2 (Man)4 (PP-Dol)1; (GlcNAc)2 (Man)6 (PP-Dol)1; (GlcNAc)2 (Man)7 (PP-Dol)1; (GlcNAc)2 (Man)8 (PP-Dol)1; (Glc)1 (GlcNAc)2 (Man)9 (PP-Dol)1; (Glc)2 (GlcNAc)2 (Man)9 (PP-Dol)1; (GlcNAc)2 (Man)8 (Asn)1

Modules complete in this genome:
- N-glycan precursor biosynthesis (M00055)
- N-glycosylation by oligosaccharyltransferase (M00072)
- N-glycan precursor trimming (M00073)

Related pathways:
- Fructose and mannose metabolism; Other glycan degradation; Various types of N-glycan biosynthesis; Mannose type O-glycan biosynthesis; Amino sugar and nucleotide sugar metabolism; Glycosylphosphatidylinositol (GPI)-anchor biosynthesis; Terpenoid backbone biosynthesis
